# Glycine, serine and threonine metabolism - Streptomyces cyaneofuscatus
KEGG pathway scye00260
Organism: Streptomyces cyaneofuscatus (Prokaryotes > Bacteria > Actinomycetota > Streptomyces)
The steps and any description are KEGG's general ones. This genome's genes are matched to them by orthology.
Class: Metabolism > Amino acid metabolism

[Threonine biosynthesis, aspartate => homoserine => threonine (module M00018, complete in this genome)]
Step 1: L-Aspartate => 4-Phospho-L-aspartate. ATP + L-Aspartate <=> ADP + 4-Phospho-L-aspartate (R00480, EC 2.7.2.4). Catalysed by aspartate kinase: R2B67_19550, R2B67_21125.
Step 2: 4-Phospho-L-aspartate => L-Aspartate 4-semialdehyde. L-Aspartate 4-semialdehyde + Orthophosphate + NADP+ <=> 4-Phospho-L-aspartate + NADPH + H+ (R02291, EC 1.2.1.11). Catalysed by aspartate-semialdehyde dehydrogenase: R2B67_19555, R2B67_25035.
Step 3: L-Aspartate 4-semialdehyde <=> L-Homoserine. L-Homoserine + NAD+ <=> L-Aspartate 4-semialdehyde + NADH + H+ (R01773, EC 1.1.1.3). Catalysed by homoserine dehydrogenase: R2B67_09845. Alternatively: L-Homoserine + NADP+ <=> L-Aspartate 4-semialdehyde + NADPH + H+ (R01775, EC 1.1.1.3). Catalysed by homoserine dehydrogenase: R2B67_09845.
Step 4: L-Homoserine => O-Phospho-L-homoserine. ATP + L-Homoserine <=> ADP + O-Phospho-L-homoserine (R01771, EC 2.7.1.39). Catalysed by homoserine kinase: thrB (R2B67_09835).
Step 5: O-Phospho-L-homoserine => L-Threonine. O-Phospho-L-homoserine + H2O <=> L-Threonine + Orthophosphate (R01466, EC 4.2.3.1). Catalysed by threonine synthase: thrC (R2B67_09840), R2B67_11440, thrC (R2B67_15695).

[Ectoine biosynthesis, aspartate => ectoine (module M00033, complete in this genome)]
Step 1: L-Aspartate => 4-Phospho-L-aspartate. Reaction R00480 (R2B67_19550, R2B67_21125), as in step 1 of module M00018.
Step 2: 4-Phospho-L-aspartate => L-Aspartate 4-semialdehyde. Reaction R02291 (R2B67_19555, R2B67_25035), as in step 2 of module M00018.
Step 3: L-Aspartate 4-semialdehyde => L-2,4-Diaminobutanoate. L-Glutamate + L-Aspartate 4-semialdehyde <=> 2-Oxoglutarate + L-2,4-Diaminobutanoate (R06977, EC 2.6.1.76). Catalysed by diaminobutyrate-2-oxoglutarate transaminase: R2B67_02300, R2B67_07375, ectB (R2B67_29190), R2B67_33540.
Step 4: L-2,4-Diaminobutanoate => N(gamma)-Acetyldiaminobutyrate. L-2,4-Diaminobutanoate + Acetyl-CoA <=> N(gamma)-Acetyldiaminobutyrate + CoA (R06978, EC 2.3.1.178). Catalysed by L-2,4-diaminobutyric acid acetyltransferase: ectA (R2B67_29195).
Step 5: N(gamma)-Acetyldiaminobutyrate => Ectoine. N(gamma)-Acetyldiaminobutyrate <=> H2O + Ectoine (R06979, EC 4.2.1.108). Catalysed by L-ectoine synthase: R2B67_29185.

[Betaine biosynthesis, choline => betaine (module M00555, complete in this genome)]
Step 1: Choline => Betaine aldehyde. Choline + Oxygen <=> Betaine aldehyde + Hydrogen peroxide (R01022, EC 1.1.3.17). Catalysed by choline oxidase: R2B67_06335.
Step 2: Betaine aldehyde => Betaine. Betaine aldehyde + NAD+ + H2O <=> Betaine + NADH + 2 H+ (R02565, EC 1.2.1.8). Catalysed by betaine-aldehyde dehydrogenase: R2B67_03940, R2B67_06325, R2B67_07995, R2B67_08035. Alternatively: Betaine aldehyde + NADP+ + H2O <=> Betaine + NADPH + 2 H+ (R02566, EC 1.2.1.8). Catalysed by betaine-aldehyde dehydrogenase: R2B67_03940, R2B67_06325, R2B67_07995, R2B67_08035. Alternatively: Betaine aldehyde + Oxygen + H2O <=> Betaine + Hydrogen peroxide (R08211, EC 1.1.3.17). Catalysed by choline oxidase: R2B67_06335.

[Serine biosynthesis, glycerate-3P => serine (module M00020, complete in this genome)]
Step 1: 3-Phospho-D-glycerate <=> 3-Phosphonooxypyruvate. 3-Phospho-D-glycerate + NAD+ <=> 3-Phosphonooxypyruvate + NADH + H+ (R01513, EC 1.1.1.95). Catalysed by D-3-phosphoglycerate dehydrogenase / 2-oxoglutarate reductase: serA (R2B67_08820).
Step 2: 3-Phosphonooxypyruvate <=> O-Phospho-L-serine. O-Phospho-L-serine + 2-Oxoglutarate <=> 3-Phosphonooxypyruvate + L-Glutamate (R04173, EC 2.6.1.52). Catalysed by phosphoserine aminotransferase: serC (R2B67_14765).
Step 3: O-Phospho-L-serine => L-Serine. O-Phospho-L-serine + H2O <=> L-Serine + Orthophosphate (R00582, EC 3.1.3.3). Catalysed by phosphoserine phosphatase: serB (R2B67_29460).

[Glycine cleavage system (module M00621, complete in this genome)]
Step 1: Glycine + Lipoylprotein <=> [Protein]-S8-aminomethyldihydrolipoyllysine + CO2 (R03425, EC 1.4.4.2). Catalysed by glycine cleavage system P protein (glycine dehydrogenase): gcvP (R2B67_31810).
Step 2: [Protein]-S8-aminomethyldihydrolipoyllysine + Tetrahydrofolate <=> Dihydrolipoylprotein + 5,10-Methylenetetrahydrofolate + Ammonia (R04125, EC 2.1.2.10). Catalysed by glycine cleavage system T protein (aminomethyltransferase): gcvT (R2B67_09045).
Step 3: Dihydrolipoylprotein => Lipoylprotein. Dihydrolipoylprotein + NAD+ <=> Lipoylprotein + NADH + H+ (R03815, EC 1.8.1.4). Catalysed by dihydrolipoyl dehydrogenase: lpdA (R2B67_27630).
Step 4: From the substrate of step 2: Glycine + Tetrahydrofolate => Ammonia + 5,10-Methylenetetrahydrofolate. Glycine + Tetrahydrofolate + NAD+ <=> 5,10-Methylenetetrahydrofolate + Ammonia + CO2 + NADH + H+ (R01221, EC 1.4.1.27). Catalysed by glycine cleavage system P protein (glycine dehydrogenase): gcvP; dihydrolipoyl dehydrogenase: lpdA; glycine cleavage system T protein (aminomethyltransferase): gcvT; glycine cleavage system H protein: gcvH (R2B67_09050).

[Cysteine biosynthesis, homocysteine + serine => cysteine (module M00338, complete in this genome)]
Step 1: L-Serine + L-Homocysteine => L-Cystathionine. L-Serine + L-Homocysteine <=> L-Cystathionine + H2O (R01290, EC 4.2.1.22). Catalysed by cystathionine beta-synthase: R2B67_06290, R2B67_22285.
Step 2: L-Cystathionine <=> L-Cysteine. L-Cystathionine + H2O <=> L-Cysteine + Ammonia + 2-Oxobutanoate (R01001, EC 4.4.1.1). Catalysed by cystathionine gamma-lyase: R2B67_17705.

[Betaine degradation, bacteria, betaine => pyruvate (module M00975, partly present)]
Step 1: Betaine => N,N-Dimethylglycine. Reaction R13016. No gene is listed for this step.
Step 2: N,N-Dimethylglycine => Sarcosine. Reaction R01564 or R01565 or R13028. No gene is listed for this step.
Step 3: Sarcosine => Glycine. Sarcosine + H2O + Oxygen <=> Glycine + Formaldehyde + Hydrogen peroxide (R00610, EC 1.5.3.1). Catalysed by sarcosine oxidase: R2B67_33030.
Step 4: Glycine <=> L-Serine. 5,10-Methylenetetrahydrofolate + Glycine + H2O <=> Tetrahydrofolate + L-Serine (R00945, EC 2.1.2.1). Catalysed by glycine hydroxymethyltransferase: glyA (R2B67_09055), glyA (R2B67_09795).
Step 5: L-Serine => Pyruvate. L-Serine <=> Pyruvate + Ammonia (R00220, EC 4.3.1.17, 4.3.1.19). Catalysed by L-serine dehydratase: R2B67_09060; threonine dehydratase: ilvA (R2B67_12140).

[Further reactions]
L-2,4-Diaminobutanoate => 1,3-Diaminopropane. L-2,4-Diaminobutanoate <=> 1,3-Diaminopropane + CO2 (R07650, EC 4.1.1.86). Catalysed by L-2,4-diaminobutyrate decarboxylase: R2B67_04685, R2B67_23980.
Ectoine => 5-Hydroxyectoine. Ectoine + 2-Oxoglutarate + Oxygen <=> 5-Hydroxyectoine + Succinate + CO2 (R08050, EC 1.14.11.55). Catalysed by ectoine hydroxylase: thpD (R2B67_29180).
L-Threonine <=> Glycine. L-Threonine <=> Glycine + Acetaldehyde (R00751, EC 4.1.2.48). Catalysed by threonine aldolase: R2B67_33565.
Glycine => Glyoxylate. Glycine + H2O + Oxygen <=> Glyoxylate + Ammonia + Hydrogen peroxide (R00366, EC 1.4.3.3). Catalysed by D-amino-acid oxidase: R2B67_03435.
Glycine <=> L-2-Amino-3-oxobutanoic acid. Acetyl-CoA + Glycine <=> CoA + L-2-Amino-3-oxobutanoic acid (R00371, EC 2.3.1.29). Catalysed by glycine C-acetyltransferase: R2B67_05770.
Glycine => Guanidinoacetate. L-Arginine + Glycine <=> L-Ornithine + Guanidinoacetate (R00565, EC 2.1.4.1). Catalysed by glycine amidinotransferase: R2B67_26505.
Glycine <=> L-Allothreonine. L-Allothreonine <=> Glycine + Acetaldehyde (R06171, EC 4.1.2.48). Catalysed by threonine aldolase: R2B67_33565.
L-Threonine => 2-Oxobutanoate. L-Threonine <=> 2-Oxobutanoate + Ammonia (R00996, EC 4.3.1.19). Catalysed by threonine dehydratase: ilvA.
L-Threonine => L-2-Amino-3-oxobutanoic acid. L-Threonine + NAD+ <=> L-2-Amino-3-oxobutanoic acid + NADH + H+ (R01465, EC 1.1.1.103). Catalysed by threonine 3-dehydrogenase: tdh (R2B67_05775).
L-Serine => L-Cysteine. L-Serine + Hydrogen sulfide <=> L-Cysteine + H2O (R00891, EC 4.2.1.22). Catalysed by cystathionine beta-synthase: R2B67_06290, R2B67_22285.
L-Serine => Phosphatidylserine. CDP-diacylglycerol + L-Serine <=> CMP + Phosphatidylserine (R01800, EC 2.7.8.8). Catalysed by CDP-diacylglycerol---serine O-phosphatidyltransferase: pssA (R2B67_04520).
L-Serine => L-Tryptophan. L-Serine + Indoleglycerol phosphate <=> L-Tryptophan + D-Glyceraldehyde 3-phosphate + H2O (R02722, EC 4.2.1.20). Catalysed by tryptophan synthase alpha chain: trpA (R2B67_28360); tryptophan synthase beta chain: trpB (R2B67_28355); tryptophan synthase beta chain: R2B67_11970.
D-Glycerate => 2-Phospho-D-glycerate. D-Glycerate + ATP <=> 2-Phospho-D-glycerate + ADP (R08572, EC 2.7.1.165). Catalysed by glycerate 2-kinase: R2B67_04585, R2B67_34470.
2-Phospho-D-glycerate <=> 3-Phospho-D-glycerate (R01518, EC 5.4.2.11). Catalysed by 2,3-bisphosphoglycerate-dependent phosphoglycerate mutase: R2B67_15970.

[Modules complete in this genome]
Serine biosynthesis, glycerate-3P => serine (M00020)
Ectoine biosynthesis, aspartate => ectoine (M00033)
Cysteine biosynthesis, homocysteine + serine => cysteine (M00338)
Threonine biosynthesis, aspartate => homoserine => threonine (M00018)
Betaine biosynthesis, choline => betaine (M00555)
Glycine cleavage system (M00621)
